Lipid metabolism > lipid degradation > phospholipase activities > phospholipase D activities > phospholipase D (PLD-delta)
Oropetium thomaeum, MapMan bin assignment (PLAZA 5.0)

Identifier: 5.7.2.4.3
Parent bin: Lipid metabolism > lipid degradation > phospholipase activities > phospholipase D activities

Genes assigned to this bin (2):
- Ot_Chr2_g06500
- Ot_Chr7_g24477
